DNA replication in Pseudocohnilembus persalinus

Class: Genetic information processing. Proteins placed by automatic annotation (unreviewed entries).

Member: ribonucleoside-diphosphate reductase (EC 1.17.4.1). Genes: PPERSA_05848 (A0A0V0R3W4)
  a 2'-deoxyribonucleoside 5'-diphosphate + [thioredoxin]-disulfide + H2O = a ribonucleoside 5'-diphosphate + [thioredoxin]-dithiol [RHEA:23252]
